Hyaluronan biosynthesis in Amazona guildingii

Class: Glycan biosynthesis. Proteins placed by automatic annotation (unreviewed entries).

Member: hyaluronan synthase (EC 2.4.1.212). Genes: Has2 (AMAGUI_R07137, A0A7L0MDM7)
  N-acetyl-beta-D-glucosaminyl-(1->4)-[hyaluronan](n) + UDP-alpha-D-glucuronate = [hyaluronan](n+1) + UDP + H(+) [RHEA:12528]
  [hyaluronan](n) + UDP-N-acetyl-alpha-D-glucosamine = N-acetyl-beta-D-glucosaminyl-(1->4)-[hyaluronan](n) + UDP + H(+) [RHEA:20465]
